Organism: Ostreococcus lucimarinus
Source: MapMan bin assignment (Mercator4 X4, Ensembl Plants 39)

Genes assigned to this bin (2):
- GSR1 (glutathione reductase)
- OSTLU_29046 (thioredoxin reductase, putative selenoenzyme)

MapMan bin: Redox homeostasis > hydrogen peroxide removal > ascorbate-glutathione cycle > glutathione reductase (GR)
Identifier: 10.4.1.4
Parent bin: Redox homeostasis > hydrogen peroxide removal > ascorbate-glutathione cycle
